S-adenosylmethioninamine biosynthesis in Halomonas beimenensis

Class: Amine and polyamine biosynthesis. Proteins placed by automatic annotation (unreviewed entries).

Sub-pathway: S-adenosylmethioninamine from S-adenosyl-L-methionine
Step 1 of 1: adenosylmethionine decarboxylase (EC 4.1.1.50). Genes: speD (BEI_0753, A0A291P4E3)
  S-adenosyl-L-methionine + H(+) = S-adenosyl 3-(methylsulfanyl)propylamine + CO2 [RHEA:15981]
